1-deoxy-D-xylulose 5-phosphate biosynthesis in Gelidibacter gilvus

Class: Metabolic intermediate biosynthesis. Proteins placed by automatic annotation (unreviewed entries).

Sub-pathway: 1-deoxy-D-xylulose 5-phosphate from D-glyceraldehyde 3-phosphate and pyruvate
Step 1 of 1: 1-deoxy-D-xylulose-5-phosphate synthase (EC 2.2.1.7). Genes: dxs (ESZ48_02495, A0A4Q0XK47)
  D-glyceraldehyde 3-phosphate + pyruvate + H(+) = 1-deoxy-D-xylulose 5-phosphate + CO2 [RHEA:12605]
